# Endocrine and other factor-regulated calcium reabsorption - Mustela nigripes (black-footed ferret)
KEGG pathway mnp04961
Organism: Mustela nigripes (black-footed ferret) (Eukaryotes > Animals > Mammals > Carnivora)
Genes are placed on KEGG's reference pathway by orthology. The organism may not use every step.
Class: Organismal Systems > Excretory system

[Interactions and regulation (reference wiring, genes placed by orthology)]
- PTH activates PTH1R.
- PTH1R activates 132022063 [GNAS]/132022064 [GNAS]/132022829 [GNAS].
- 132022063 [GNAS]/132022064 [GNAS]/132022829 [GNAS] activates ADCY6/ADCY9.
- ADCY6/ADCY9 activates 3',5'-Cyclic AMP.
- 3',5'-Cyclic AMP activates PRKACB/PRKACA.
- PRKACB/PRKACA activates TRPV5 by phosphorylation.
- Calcitriol binds VDR.
- VDR induces expression of TRPV5, CALB1 and SLC8A3/SLC8A2/SLC8A1.
- Estradiol-17beta binds ESR1.
- ESR1 induces expression of TRPV5, CALB1, ATP2B3 group (ATP2B3, ATP2B2, ATP2B1, ATP2B4) and SLC8A3/SLC8A2/SLC8A1.
- RAB11A binds TRPV5.
- TRPV5 binds RAB11A.
- KL activates ATP1A1 group (ATP1A1, ATP1A3, ATP1A2, ATP1A4, ATP1B2, ATP1B4, ATP1B3, ATP1B1).
- ATP1A1 group indirectly activates SLC8A3/SLC8A2/SLC8A1.
- KLK1/132004729 [KLK1_2] activates BDKRB2.
- BDKRB2 activates GNAQ.
- GNAQ activates PLCB2 group (PLCB2, PLCB3, PLCB4, PLCB1).
- PLCB2 group activates Diacylglycerol.
- Diacylglycerol activates PRKCA/PRKCB/PRKCG.
- PRKCA/PRKCB/PRKCG activates TRPV5 by phosphorylation.
- KL activates TRPV5.
- Calcium cation binds CALB1.
- Calcium cation dissociates from CALB1.

[Genes]
- 132004729: kallikrein-1-like [K01325; EC 3.4.21.35]
- KLK1 (132005283): kallikrein-1 [K01325; EC 3.4.21.35]
- DNM1 (132024379): dynamin-1 isoform X1 [K01528; EC 3.6.5.5]
- DNM3 (132025354): dynamin-3 isoform X1 [K01528; EC 3.6.5.5]
- ATP1A1 (132001352): sodium/potassium-transporting ATPase subunit alpha-1 isoform X1 [K01539; EC 7.2.2.13]
- ATP1A3 (132005001): sodium/potassium-transporting ATPase subunit alpha-3 isoform X1 [K01539; EC 7.2.2.13]
- ATP1A2 (132025789): sodium/potassium-transporting ATPase subunit alpha-2 [K01539; EC 7.2.2.13]
- ATP1A4 (132025790): sodium/potassium-transporting ATPase subunit alpha-4 [K01539; EC 7.2.2.13]
- ATP1B2 (132003427): sodium/potassium-transporting ATPase subunit beta-2 isoform X1 [K01540]
- ATP1B4 (132007387): protein ATP1B4 isoform X1 [K01540]
- ATP1B3 (132012176): sodium/potassium-transporting ATPase subunit beta-3 [K01540]
- ATP1B1 (132025324): sodium/potassium-transporting ATPase subunit beta-1 [K01540]
- PRKCA (132003742): protein kinase C alpha type [K02677; EC 2.7.11.13]
- BDKRB2 (132000240): B2 bradykinin receptor isoform X1 [K03916]
- PRKACB (132001064): cAMP-dependent protein kinase catalytic subunit beta isoform X1 [K04345; EC 2.7.11.11]
- PRKACA (132011072): cAMP-dependent protein kinase catalytic subunit alpha [K04345; EC 2.7.11.11]
- PTH1R (132011255): parathyroid hormone/parathyroid hormone-related peptide receptor isoform X1 [K04585]
- 132022063: LOW QUALITY PROTEIN: guanine nucleotide-binding protein G(s) subunit alpha isoforms XLas-like [K04632]
- 132022064: guanine nucleotide-binding protein G(s) subunit alpha isoform X1 [K04632]
- 132022829: neuroendocrine secretory protein 55 [K04632]
- GNAQ (132024788): guanine nucleotide-binding protein G(q) subunit alpha [K04634]
- CLTA (132024604): clathrin light chain A isoform X1 [K04644]
- CLTB (132028449): clathrin light chain B [K04645]
- CLTC (132004285): clathrin heavy chain 1 isoform X1 [K04646]
- CLTCL1 (132022975): clathrin heavy chain 2 [K04646]
- TRPV5 (132014886): transient receptor potential cation channel subfamily V member 5 [K04974]
- PTH (132010894): parathyroid hormone [K05261]
- SLC8A3 (132000077): sodium/calcium exchanger 3 isoform X1 [K05849]
- SLC8A2 (132004989): sodium/calcium exchanger 2 [K05849]
- SLC8A1 (132021319): sodium/calcium exchanger 1 isoform X1 [K05849]
- ATP2B3 (132007493): plasma membrane calcium-transporting ATPase 3 isoform X1 [K05850; EC 7.2.2.10]
- ATP2B2 (132011558): plasma membrane calcium-transporting ATPase 2 isoform X1 [K05850; EC 7.2.2.10]
- ATP2B1 (132019371): plasma membrane calcium-transporting ATPase 1 isoform X1 [K05850; EC 7.2.2.10]
- ATP2B4 (132025632): plasma membrane calcium-transporting ATPase 4 isoform X1 [K05850; EC 7.2.2.10]
- PLCB2 (131999626): 1-phosphatidylinositol 4,5-bisphosphate phosphodiesterase beta-2 isoform X1 [K05858; EC 3.1.4.11]
- PLCB3 (132019538): 1-phosphatidylinositol 4,5-bisphosphate phosphodiesterase beta-3 [K05858; EC 3.1.4.11]
- PLCB4 (132021732): 1-phosphatidylinositol 4,5-bisphosphate phosphodiesterase beta-4 isoform X1 [K05858; EC 3.1.4.11]
- PLCB1 (132021734): 1-phosphatidylinositol 4,5-bisphosphate phosphodiesterase beta-1 isoform X1 [K05858; EC 3.1.4.11]
- RAB11A (131999539): ras-related protein Rab-11A [K07904]
- ADCY6 (132019632): adenylate cyclase type 6 [K08046; EC 4.6.1.1]
- ADCY9 (132026955): adenylate cyclase type 9 isoform X1 [K08049; EC 4.6.1.1]
- VDR (132019622): vitamin D3 receptor [K08539]
- ESR1 (132018399): estrogen receptor [K08550]
- AP2A1 (132005618): AP-2 complex subunit alpha-1 [K11824]
- AP2A2 (132016632): AP-2 complex subunit alpha-2 isoform X1 [K11824]
- AP2B1 (132004283): AP-2 complex subunit beta-1 [K11825]
- 132016125: AP-2 complex subunit beta-1 [K11825]
- AP2M1 (132011993): AP-2 complex subunit mu-1 [K11826]
- AP2S1 (132005217): AP-2 complex subunit sigma-1 [K11827]
- KL (132002504): klotho [K14756; EC 3.2.1.31]
- CALB1 (132014146): calbindin [K14757]
- PRKCB (132026832): protein kinase C beta type isoform X1 [K19662; EC 2.7.11.13]
- PRKCG (132004993): protein kinase C gamma type [K19663; EC 2.7.11.13]
- DNM2 (132010986): dynamin-2 isoform X1 [K23484; EC 3.6.5.5]
